# Vesicle trafficking > post-Golgi trafficking > vesicle tethering > RAB5-RAB7-dependent pathway > MON1-CCZ1 RAB7 nucleotide exchange factor complex > component CCZ1

Organism: Setaria viridis
Source: MapMan bin assignment (PLAZA 5.0)

Genes assigned to this bin (1):
- LOC117861265 (vacuolar fusion protein CCZ1 homolog)

Identifier: 22.3.4.5.5.2
Parent bin: Vesicle trafficking > post-Golgi trafficking > vesicle tethering > RAB5-RAB7-dependent pathway > MON1-CCZ1 RAB7 nucleotide exchange factor complex
